UMP biosynthesis via de novo pathway in Aquipseudomonas ullengensis

Class: Pyrimidine metabolism. Proteins placed by automatic annotation (unreviewed entries).

Sub-pathway: (S)-dihydroorotate from bicarbonate
Step 1 of 3: carbamoyl-phosphate synthase (glutamine-hydrolyzing) (EC 6.3.5.5); glutaminase (EC 3.5.1.2). Genes: carA (H3H51_00550, A0A7W4Q8M3)
  hydrogencarbonate + L-glutamine + 2 ATP + H2O = carbamoyl phosphate + L-glutamate + 2 ADP + phosphate + 2 H(+) [RHEA:18633]
  L-glutamine + H2O = L-glutamate + NH4(+) [RHEA:15889]
Step 1 of 3: carbamoyl-phosphate synthase (glutamine-hydrolyzing) (EC 6.3.5.5); carbamoyl-phosphate synthase (ammonia) (EC 6.3.4.16). Genes: carB (H3H51_00545, A0A7W4Q8C0)
  hydrogencarbonate + L-glutamine + 2 ATP + H2O = carbamoyl phosphate + L-glutamate + 2 ADP + phosphate + 2 H(+) [RHEA:18633]
  hydrogencarbonate + NH4(+) + 2 ATP = carbamoyl phosphate + 2 ADP + phosphate + 2 H(+) [RHEA:18029]
Step 2 of 3: aspartate carbamoyltransferase (EC 2.1.3.2). Genes: pyrB (H3H51_02805, A0A7W4LIR4)
  carbamoyl phosphate + L-aspartate = N-carbamoyl-L-aspartate + phosphate + H(+) [RHEA:20013]
Step 3 of 3: dihydroorotase (EC 3.5.2.3). Genes: pyrC (H3H51_16190, A0A7W4QB57)
  (S)-dihydroorotate + H2O = N-carbamoyl-L-aspartate + H(+) [RHEA:24296]

Sub-pathway: orotate from (S)-dihydroorotate (quinone route)
Step 1 of 1: dihydroorotate dehydrogenase (quinone) (EC 1.3.5.2). Genes: pyrD (H3H51_12490, A0A7W4QAN4)
  (S)-dihydroorotate + a quinone = orotate + a quinol [RHEA:30187]

Sub-pathway: UMP from orotate
Step 1 of 2: orotate phosphoribosyltransferase (EC 2.4.2.10). Genes: pyrE (H3H51_03610, A0A7W4LJC1)
  orotidine 5'-phosphate + diphosphate = orotate + 5-phospho-alpha-D-ribose 1-diphosphate [RHEA:10380]
Step 2 of 2: orotidine-5'-phosphate decarboxylase (EC 4.1.1.23). Genes: pyrF (H3H51_14520, A0A7W4LN68)
  orotidine 5'-phosphate + H(+) = UMP + CO2 [RHEA:11596]
